# Tmem132c
Organism: Rattus norvegicus (translated from human by orthology)
Evidence: text mining, prediction, high-throughput screens or automatic expansion of pathway diagrams; not curated as such by hand
Identifier: F1LYB3

Text-mined or predicted regulation:
- Transcription factors without a cited paper, each regulates transcription of Tmem132c: A0A8I5ZMQ8, A6HC66, A6IHU9, Esr1, Fos, Foxa1, Foxp1, Gata3, Prdm14, Runx1 [PAZAR, DoRothEA confidence D]; Egr1 [HOCOMOCO, PAZAR, DoRothEA confidence C]; Tal1 [ARACNe-GTEx, PAZAR, DoRothEA confidence D]